Lipid IV(A) biosynthesis in Desulfurella multipotens

Class: Glycolipid biosynthesis. Proteins placed by automatic annotation (unreviewed entries).

Sub-pathway: lipid IV(A) from (3R)-3-hydroxytetradecanoyl-[acyl-carrier-protein] and UDP-N-acetyl-alpha-D-glucosamine
Step 1 of 6: acyl-[acyl-carrier-protein]--UDP-N-acetylglucosamine O-acyltransferase (EC 2.3.1.129). Genes: lpxA (SAMN05660835_00698, A0A1G6KV07)
  a (3R)-hydroxyacyl-[ACP] + UDP-N-acetyl-alpha-D-glucosamine = a UDP-3-O-[(3R)-3-hydroxyacyl]-N-acetyl-alpha-D-glucosamine + holo-[ACP] [RHEA:67812]
Step 2 of 6: UDP-3-O-acyl-N-acetylglucosamine deacetylase (EC 3.5.1.108). Genes: lpxC (SAMN05660835_01047, A0A1G6MPI6)
  a UDP-3-O-[(3R)-3-hydroxyacyl]-N-acetyl-alpha-D-glucosamine + H2O = a UDP-3-O-[(3R)-3-hydroxyacyl]-alpha-D-glucosamine + acetate [RHEA:67816]
Step 6 of 6: tetraacyldisaccharide 4'-kinase (EC 2.7.1.130). Genes: lpxK (SAMN05660835_00701, A0A1G6KVF3)
  a lipid A disaccharide + ATP = a lipid IVA + ADP + H(+) [RHEA:67840]
